A KEGG organism pathway
Organism: Saccharothrix syringae (Prokaryotes > Bacteria > Actinomycetota > Saccharothrix)
Projected from a reference pathway through KEGG orthologs, so not all of it need apply to this organism.

## Reactions
dTDP-glucose => dTDP-4-oxo-6-deoxy-D-glucose. dTDP-glucose <=> dTDP-4-oxo-6-deoxy-D-glucose + H2O (R06513, EC 4.2.1.46). Catalysed by dTDP-glucose 4,6-dehydratase: EKG83_09805, EKG83_09845, EKG83_11905, rfbB (EKG83_26440), rfbB (EKG83_42510).
dTDP-4-oxo-6-deoxy-D-glucose => dTDP-3,4-dioxo-2,6-dideoxy-D-glucose. dTDP-4-oxo-6-deoxy-D-glucose <=> dTDP-3,4-dioxo-2,6-dideoxy-D-glucose + H2O (R05518, EC 4.2.1.159). Catalysed by dTDP-4-dehydro-6-deoxy-alpha-D-glucopyranose 2,3-dehydratase: EKG83_32265.
dTDP-3,4-dioxo-2,6-dideoxy-D-glucose => dTDP-3-amino-2,3,6-trideoxy-4-keto-D-glucose. dTDP-3,4-dioxo-2,6-dideoxy-D-glucose + L-Glutamate <=> dTDP-3-amino-2,3,6-trideoxy-4-keto-D-glucose + 2-Oxoglutarate (R06631, EC 2.6.1.-). Catalysed by dTDP-3-amino-2,3,6-trideoxy-4-keto-D-glucose/dTDP-3-amino-3,4,6-trideoxy-alpha-D-glucose/dTDP-2,6-dideoxy-D-kanosamine transaminase: EKG83_32250.
dTDP-3-amino-2,3,6-trideoxy-C-methyl-D-erythro-hexopyranos-4-ulose <=> dTDP-L-4-oxovancosamine (R06628, EC 5.1.3.-). Catalysed by 5-epimerase: EKG83_32245, EKG83_42105.
3,5-Dihydroxyphenylglyoxylate => 3,5-Dihydroxy-phenylglycine. 3,5-Dihydroxy-phenylglycine + 2-Oxoglutarate <=> 3,5-Dihydroxyphenylglyoxylate + L-Glutamate (R06634, EC 2.6.1.103). Catalysed by (S)-3,5-dihydroxyphenylglycine transaminase: EKG83_29585, EKG83_30970.
L-Tyrosine + 4-Hydroxyphenylglyoxylate => 3-(4-Hydroxyphenyl)pyruvate + L-4-Hydroxyphenylglycine. 4-Hydroxyphenylglyoxylate + L-Tyrosine <=> L-4-Hydroxyphenylglycine + 3-(4-Hydroxyphenyl)pyruvate (R06626, EC 2.6.1.103). Catalysed by (S)-3,5-dihydroxyphenylglycine transaminase: EKG83_29585, EKG83_30970.
3-(4-Hydroxyphenyl)pyruvate => (S)-4-Hydroxymandelate. 3-(4-Hydroxyphenyl)pyruvate + Oxygen <=> (S)-4-Hydroxymandelate + CO2 (R06632, EC 1.13.11.46). Catalysed by 4-hydroxymandelate synthase: hppD (EKG83_29580), hppD (EKG83_30955).
(S)-4-Hydroxymandelate => 4-Hydroxyphenylglyoxylate. (S)-4-Hydroxymandelate + Oxygen <=> 4-Hydroxyphenylglyoxylate + Hydrogen peroxide (R06633, EC 1.1.3.46). Catalysed by 4-hydroxymandelate oxidase: EKG83_30070, EKG83_30930.

## Other genes on the map
EKG83_16745: glycosyltransferase [K16444; EC 2.4.1.310]
EKG83_30910: glycosyltransferase [K16444; EC 2.4.1.310]

## Compounds on the reference map, across all species
L-Tyrosine; Malonyl-CoA; dTDP-glucose; 3-(4-Hydroxyphenyl)pyruvate; (S)-4-Hydroxymandelate; 4-Hydroxyphenylglyoxylate; dTDP-3,4-dioxo-2,6-dideoxy-D-glucose; Vancomycin; dTDP-4-oxo-6-deoxy-D-glucose; Chloroeremomycin; 3,5-Dihydroxy-phenylglycine; dTDP-3-amino-2,3,6-trideoxy-4-keto-D-glucose; dTDP-3-amino-2,3,6-trideoxy-C-methyl-D-erythro-hexopyranos-4-ulose; dTDP-L-4-oxovancosamine; dTDP-L-epivancosamine; dTDP-L-vancosamine; L-4-Hydroxyphenylglycine; 3,5-Dihydroxyphenylacetyl-CoA; 3,5-Dihydroxyphenylglyoxylate

This pathway is Biosynthesis of vancomycin group antibiotics - Saccharothrix syringae.
KEGG pathway ssyi01055
Class: Metabolism > Metabolism of terpenoids and polyketides

## Related pathways
Phenylalanine, tyrosine and tryptophan biosynthesis; Amino sugar and nucleotide sugar metabolism; Pyruvate metabolism
